Organism: Paraburkholderia graminis C4D1M. Proteins placed by automatic annotation (unreviewed entries).

Sub-pathway: D-alanine from L-alanine
Step 1 of 1: alanine racemase (EC 5.1.1.1). Genes: BgramDRAFT_6432 (B1GAP5)
  L-alanine = D-alanine [RHEA:20249]

Pathway: D-alanine biosynthesis (amino-acid biosynthesis) in Paraburkholderia graminis C4D1M.
